Organism: Oleiharenicola lentus. Proteins placed by automatic annotation (unreviewed entries).

Member: glycine hydroxymethyltransferase (EC 2.1.2.1). Genes: glyA (ESB00_16210, A0A4Q1C4E6)
  (6R)-5,10-methylene-5,6,7,8-tetrahydrofolate + glycine + H2O = (6S)-5,6,7,8-tetrahydrofolate + L-serine [RHEA:15481]
Member: methylenetetrahydrofolate dehydrogenase (NADP(+)) (EC 1.5.1.5); methenyltetrahydrofolate cyclohydrolase (EC 3.5.4.9). Genes: folD (ESB00_07835, A0A4Q1C9U1)
  (6R)-5,10-methylene-5,6,7,8-tetrahydrofolate + NADP(+) = (6R)-5,10-methenyltetrahydrofolate + NADPH [RHEA:22812]
  (6R)-5,10-methenyltetrahydrofolate + H2O = (6R)-10-formyltetrahydrofolate + H(+) [RHEA:23700]

Pathway: tetrahydrofolate interconversion (one-carbon metabolism) in Oleiharenicola lentus.
